tRNA modification in Mumia ZJ1417

Genome GCF_014127285.1 (Actinomycetota); 26 of 67 orthologous groups present.

- DusA, tRNA-dihydrouridine synthase (COG0042; EC 1.3.1.91): H4N58_RS13055 (WP_167250353.1, 383 aa)
- MiaA, tRNA A37 N6-isopentenylltransferase MiaA (COG0324; EC 2.5.1.75): H4N58_RS12020 (WP_182397092.1, 304 aa)
- MiaB, tRNA A37 methylthiotransferase MiaB (COG0621; EC 2.8.4.3): H4N58_RS12050 (WP_167250527.1, 499 aa)
- TsaB, tRNA A37 threonylcarbamoyladenosine modification protein TsaB (COG1214): H4N58_RS16320 (WP_167005576.1, 218 aa)
- TsaC, tRNA A37 threonylcarbamoyladenosine synthetase subunit TsaC/SUA5/YrdC (COG0009; EC 2.7.7.87): H4N58_RS05905 (WP_243845183.1, 213 aa)
- TsaD, tRNA A37 threonylcarbamoyltransferase TsaD (COG0533; EC 2.3.1.234): H4N58_RS16290 (WP_243843027.1, 354 aa)
- TrmD, tRNA G37 N-methylase TrmD (COG0336; EC 2.1.1.228): H4N58_RS12670 (WP_243842969.1, 240 aa)
- MnmA, tRNA U34 2-thiouridine synthase MnmA/TrmU, contains the PP-loop ATPase domain (COG0482; EC 2.8.1.13): H4N58_RS13315 (WP_167250297.1, 372 aa)
- PcnB, tRNA nucleotidyltransferase/poly(A) polymerase (COG0617; EC 2.7.7.72): H4N58_RS20205 (WP_167000714.1, 485 aa)
- QueD, 6-pyruvoyl-tetrahydropterin synthase (COG0720; EC 4.1.2.50): H4N58_RS08645 (WP_167251829.1, 135 aa)
- Gcd14, tRNA A58 N-methylase Trm61 (COG2519; EC 2.1.1.220): H4N58_RS10380 (WP_167002791.1, 300 aa), H4N58_RS12030 (WP_167250535.1, 378 aa)
- SpoU, tRNA G18 (ribose-2'-O)-methylase SpoU (COG0566; EC 2.1.1.34): H4N58_RS02885 (WP_167001453.1, 314 aa), H4N58_RS09255 (WP_167009113.1, 275 aa), H4N58_RS10660 (WP_167002890.1, 271 aa), H4N58_RS18200 (WP_167006482.1, 209 aa)
- TadA, tRNA(Arg) A34 adenosine deaminase TadA (COG0590; EC 3.5.4.33): H4N58_RS01270 (WP_167249390.1, 143 aa), H4N58_RS11395 (WP_167250668.1, 161 aa), H4N58_RS16590 (WP_167251630.1, 161 aa)
- RluF, tRNA(Tyr)-35 pseudouridylate synthase RluF (COG1187): H4N58_RS09465 (WP_167002457.1, 245 aa)
- Tgt, Queuine/archaeosine tRNA-ribosyltransferase (COG0343; EC 2.4.2.29): H4N58_RS08420 (WP_167008680.1, 411 aa)
- TilS, tRNA(Ile)-lysidine synthase TilS/MesJ or tRNA-C32 2-thiocytidine synthase TtcA (COG0037; EC 6.3.4.19;EC 2.8.1.-): H4N58_RS17720 (WP_167006248.1, 328 aa)
- Trm4, tRNA-C34 or C48 C5-methylase Trm4/Trm9 (COG0144; EC:2.1.1.229;EC 2.1.1.-): H4N58_RS09165 (WP_167251783.1, 461 aa)
- TrmA, tRNA/tmRNA/rRNA uracil-C5-methylase, TrmA/RlmC/RlmD family (COG2265; EC 2.1.1.35;EC 2.1.1.189;EC 2.1.1.190): H4N58_RS11185 (WP_167250702.1, 420 aa), H4N58_RS16275 (WP_167251649.1, 401 aa)
- Dcm, tRNA-C38 C5-methylase DNMT2/TRDMT1 (COG0270; EC 2.1.1.204): H4N58_RS11830 (WP_167250575.1, 377 aa)
- CmoM, tRNA-U34 5-carboxymethoxyuridine methylase CmoM (COG2227; EC:2.1.1.-): H4N58_RS07795 (WP_208322514.1, 245 aa), H4N58_RS08170 (WP_167251871.1, 247 aa), H4N58_RS09570 (WP_167251090.1, 485 aa), H4N58_RS13450 (WP_243845081.1, 250 aa), H4N58_RS13780 (WP_167250220.1, 219 aa), H4N58_RS14865 (WP_167249970.1, 279 aa), H4N58_RS17825 (WP_167006299.1, 196 aa)
- TapT, tRNA-U47 aminocarboxypropyltransferase TapT (COG1187; EC:2.5.1.25): H4N58_RS09465 (WP_167002457.1, 245 aa)
- TrmL, tRNA(Leu) C34 or U34 (ribose-2'-O)-methylase TrmL, contains SPOUT domain (COG0219; EC 2.1.1.207): H4N58_RS14955 (WP_167004598.1, 154 aa)
- TrmO, tRNA (Thr-GGU) A37 N6-methylase (COG1720; EC 2.1.1.-): H4N58_RS05085 (WP_167248805.1, 155 aa)
- TrmR, tRNA 5-hydroxyU34 O-methylase TrmR/YrrM (COG4122; EC 2.1.1.-): H4N58_RS04930 (WP_167002409.1, 209 aa), H4N58_RS13160 (WP_167003754.1, 187 aa)
- TruA, tRNA-U38,U39,U40 pseudouridine synthase TruA (COG0101; EC 5.4.99.12): H4N58_RS16390 (WP_167251638.1, 274 aa)
- TruB, tRNA-U55 pseudouridine synthase TruB (COG0130; EC 5.4.99.25): H4N58_RS12395 (WP_167250470.1, 296 aa)
Not found in this genome: MiaE (COG4445), TsaE (COG0802), TcdA (COG1179), Bud32 (COG3642), Pcc1 (COG2892), Trm11 (COG1041), TrmB (COG0220), MnmC (COG4121), MnmE (COG0486), MnmG (COG0445), QueA (COG0809), QueC (COG0603), QueE (COG0602), QueFC (COG0780), QueG (COG1600), CCA1 (COG1746), Cgi121 (COG1617), Pus10 (COG1258), SEN2 (COG1676), SelU (COG2603), Tan1 (COG1818), Thg1 (COG4021), TiaS (COG1571), TmcA (COG1444), TmcAL (COG1323), Trl1 (COG5324), Trm5 (COG2520), Trm7 (COG0293), TrmFO (COG1206), TrmJ (COG0565), CmoB (COG0500), TrmK (COG2384), TrmN6 (COG4123), TrmY (COG1901), Trm1 (COG1867), Trm10 (COG2419), Trm14 (COG0116), TruD (COG0585), Tyw1 (COG0731), Tyw3 (COG1590),  (COG2117)
